Predicted complex ATG10-ATG7-C22orf39-RWDD2A
Organism: Homo sapiens
Complex Portal accession: CPX-18849

Components:
1. ATG7 (Ubiquitin-like modifier-activating enzyme ATG7, UniProt O95352)
2. C22orf39 (Synaptic plasticity regulator PANTS, UniProt Q6P5X5)
3. ATG10 (Ubiquitin-like-conjugating enzyme ATG10, UniProt Q9H0Y0)
4. RWDD2A (RWD domain-containing protein 2A, UniProt Q9UIY3)

hu.MAP: huMAP3_10271.1
Evidence: machine learning method evidence used in automatic assertion (ECO:0008004)